Methylglyoxal degradation in Brenneria corticis

Class: Secondary metabolite metabolism. Proteins placed by automatic annotation (unreviewed entries).

Sub-pathway: (R)-lactate from methylglyoxal
Step 1 of 2: lactoylglutathione lyase (EC 4.4.1.5). Genes: DDT56_09985 (A0A2U1U414)
  (R)-S-lactoylglutathione = methylglyoxal + glutathione [RHEA:19069]
Step 2 of 2: hydroxyacylglutathione hydrolase (EC 3.1.2.6). Genes: gloB (DDT56_19645, A0A2U1TPC8)
  an S-(2-hydroxyacyl)glutathione + H2O = a 2-hydroxy carboxylate + glutathione + H(+) [RHEA:21864]
